MapMan bin: Cell cycle organisation > mitosis and meiosis > meiotic recombination > meiotic double strand break initiation > accessory protein (PRD3/PAIR1)
Species: Capsicum annuum
Database: MapMan bin assignment (PLAZA 5.0)
Identifier: 13.3.5.2.4
Parent bin: Cell cycle organisation > mitosis and meiosis > meiotic recombination > meiotic double strand break initiation

Genes assigned to this bin (1):
- CAN.G78.81
